MapMan bin: Solute transport > carrier-mediated transport > TOC superfamily > sugar efflux transporter (SWEET)
Species: Panicum hallii
Database: MapMan bin assignment (PLAZA 5.0)
Identifier: 24.2.6.1
Parent bin: Solute transport > carrier-mediated transport > TOC superfamily

Genes assigned to this bin (23):
- Pahal.5G068700
- Pahal.3G425500
- Pahal.3G273200
- Pahal.5G252000
- Pahal.5G292700
- Pahal.9G468000
- Pahal.3G425600
- Pahal.1G244300
- Pahal.8G184400
- Pahal.6G280100
- Pahal.1G150600
- Pahal.5G524700
- Pahal.1G150100
- Pahal.1G150300
- Pahal.3G157700
- Pahal.8G184100
- Pahal.3G077700
- Pahal.5G192600
- Pahal.8G184700
- Pahal.9G472300
- Pahal.5G389500
- Pahal.1G149100
- Pahal.2G326000
